MapMan bin: Phytohormone action > strigolactone > biosynthesis > monooxygenase (MAX1)
Species: Actinidia chinensis
Database: MapMan bin assignment (PLAZA 5.0)
Identifier: 11.9.1.4
Parent bin: Phytohormone action > strigolactone > biosynthesis

Genes assigned to this bin (1):
- Actinidia14723
